Pathway: Cell cycle - yeast - Yarrowia lipolytica
KEGG pathway yli04111
Organism: Yarrowia lipolytica (Eukaryotes > Fungi > Ascomycetes > Dipodascomycetes)
Genes are placed on KEGG's reference pathway by orthology. The organism may not use every step.
Class: Cellular Processes > Cell growth and death

## Interactions and regulation (reference wiring, genes placed by orthology)
Key: -> activation, -| inhibition, => induced expression, =| repressed expression, --- binding, -+- dissociation, ..> indirect effect, -/- lost interaction, ... state change.
YALI0F07557g [TTK] -> YALI0E29623g [MAD1] (phosphorylation)
YALI0E29623g [MAD1] -+- the complex of YALI0E13684g [MAD2] + YALI0C03377g [CDC20]
the complex of YALI0E13684g [MAD2] + YALI0C03377g [CDC20] -> the complex of YALI0E13684g [MAD2] + YALI0C03377g [CDC20] + YALI0B23166g [MAD3] + YALI0F19558g [BUB3]
the complex of YALI0E13684g [MAD2] + YALI0C03377g [CDC20] + YALI0B23166g [MAD3] + YALI0F19558g [BUB3] -| the complex of YALI0D16885g [APC1] group (YALI0D16885g [APC1], YALI0E04983g [APC2], YALI0A19712g [APC3], YALI0D12705g [APC4], YALI0F05478g [APC5], YALI0B15378g [APC6], YALI0C10692g [APC8], YALI0E07117g [APC10], YALI0F17050g [APC11]) + YALI0C03377g [CDC20]
the complex of YALI0D16885g [APC1] group + YALI0C03377g [CDC20] -| YALI0C18469g [CDH1] (ubiquitination)
YALI0F06204g [HRAD1] --- YALI0B13376g [HRAD17]
YALI0C06842g [MCM1] --- YALI0E20449g [YOX1]
YALI0C12639g [SWI6] =| YALI0E20449g [YOX1]
the complex of YALI0A10879g [SKP1]/YALI0D12518g [CUL1]/YALI0B17358g [RBX1] + YALI0E15290g [CDC4]/YALI0A09658g [CDC4] -| YALI0C00671g [CDC6] (ubiquitination)
YALI0C00671g [CDC6] --- YALI0D10104g [ORC1] group (YALI0D10104g [ORC1], YALI0D22330g [ORC2], YALI0F14773g [ORC3], YALI0E15928g [ORC4], YALI0B01452g [ORC5], YALI0F31647g [ORC6])
YALI0D10104g [ORC1] group --- YALI0A01353g [MCM5] group (YALI0A01353g [MCM5], YALI0B18722g [MCM7], YALI0F04818g [MCM4], YALI0F04664g [MCM2], YALI0F21945g [MCM3], YALI0B16544g [MCM6])
the complex of YALI0B23144g [BUB1] + YALI0F19558g [BUB3] -> YALI0C03377g [CDC20] (phosphorylation)
the complex of YALI0B23166g [MAD3] + YALI0F19558g [BUB3] -> the complex of YALI0E13684g [MAD2] + YALI0C03377g [CDC20] + YALI0B23166g [MAD3] + YALI0F19558g [BUB3]
YALI0E31273g [RAD9] -> YALI0F27093g [RAD53]
YALI0E25762g [MRC1] -> YALI0F27093g [RAD53]
YALI0B10758g [CDC28] -> YALI0C12639g [SWI6] (phosphorylation)
YALI0B10758g [CDC28] ..> the complex of YALI0D25190g [PHO85] + YALI0F22231g [PCL1]
YALI0B10758g [CDC28] -> YALI0C12639g [SWI6] (phosphorylation)
YALI0B10758g [CDC28] -> YALI0C00671g [CDC6] (phosphorylation)
YALI0C24321g [CAK1] -> the complex of YALI0B10758g [CDC28] + YALI0B15180g [CLB2] (phosphorylation)
YALI0C06460g [MIH1] -> YALI0B10758g [CDC28] (dephosphorylation)
YALI0F18700g [CKS1] --- YALI0B10758g [CDC28]
YALI0C08960g [ESP1] -| the complex of YALI0A00616g [SMC3] + YALI0E15620g [SMC1] + YALI0B08470g [SCC1] + YALI0F19382g [STAG1_2]
YALI0D26015g [CDC5] -| YALI0E09911g [BUB2] (phosphorylation)
YALI0E09911g [BUB2] -| YALI0D03157g [TEM1]
YALI0E34727g [LTE1] -> YALI0D03157g [TEM1]
YALI0A00759g [PHO81] -| YALI0D25190g [PHO85]
YALI0A00759g [PHO81] is linked to Orthophosphate (relation type not given)
YALI0B06369g [CDC45] --- YALI0A01353g [MCM5] group
YALI0B17006g [DBF4] -> YALI0A01353g [MCM5] group (phosphorylation)
the complex of YALI0A10879g [SKP1]/YALI0D12518g [CUL1]/YALI0B17358g [RBX1] + YALI0B09977g [MET30] -| YALI0F01716g [SWE1] (ubiquitination)
YALI0F01716g [SWE1] -| the complex of YALI0B10758g [CDC28] + YALI0B15180g [CLB2] (phosphorylation)
the complex of YALI0E06519g [HSL1] + YALI0E18524g [PRMT5] -| YALI0F01716g [SWE1] (phosphorylation)
the complex of YALI0D16885g [APC1] group + YALI0C18469g [CDH1] -| YALI0D26015g [CDC5]; YALI0B15180g [CLB2] (ubiquitination)
YALI0D26015g [CDC5] -| YALI0F01716g [SWE1] (phosphorylation)
the complex of YALI0B14201g [DBF2] + YALI0D08580g [MOB1] -> YALI0E16038g [CDC14] (phosphorylation)
YALI0E16038g [CDC14] -> YALI0C18469g [CDH1] (dephosphorylation)

## Genes
YALI0B10758g: YALI0B10758p [K04563; EC 2.7.11.22]
YALI0C12639g: YALI0C12639p [K06648]
YALI0A19778g: YALI0A19778p [K06647]
YALI0C00671g: YALI0C00671p [K02213]
YALI0D10104g: YALI0D10104p [K02603]
YALI0D22330g: YALI0D22330p [K02604]
YALI0F14773g: YALI0F14773p [K02605]
YALI0E15928g: YALI0E15928p [K02606]
YALI0B01452g: YALI0B01452p [K02607]
YALI0F31647g: YALI0F31647p [K02608]
YALI0F04664g: YALI0F04664p [K02540; EC 5.6.2.3]
YALI0F21945g: YALI0F21945p [K02541; EC 5.6.2.3]
YALI0F04818g: YALI0F04818p [K02212; EC 5.6.2.3]
YALI0A01353g: YALI0A01353p [K02209; EC 5.6.2.3]
YALI0B16544g: YALI0B16544p [K02542; EC 5.6.2.3]
YALI0B18722g: YALI0B18722p [K02210; EC 5.6.2.3]
YALI0B17006g: YALI0B17006p [K02309]
YALI0B06369g: YALI0B06369p [K06628]
YALI0C06842g: YALI0C06842p [K12412]
YALI0E20449g: YALI0E20449p [K12411]
YALI0E23496g: YALI0E23496p [K04371; EC 2.7.11.24]
YALI0D16885g: YALI0D16885p [K03348]
YALI0E04983g: YALI0E04983p [K03349]
YALI0A19712g: YALI0A19712p [K03350]
YALI0D12705g: YALI0D12705p [K03351]
YALI0F05478g: YALI0F05478p [K03352]
YALI0B15378g: YALI0B15378p [K03353]
YALI0C10692g: YALI0C10692p [K03355]
YALI0E07117g: YALI0E07117p [K03357]
YALI0F17050g: YALI0F17050p [K03358]
YALI0C03377g: YALI0C03377p [K03363]
YALI0A10879g: YALI0A10879p [K03094]
YALI0D12518g: YALI0D12518p [K03347]
YALI0B17358g: YALI0B17358p [K03868; EC 2.3.2.32]
YALI0C14740g: YALI0C14740p [K03360]
YALI0E15290g: YALI0E15290p [K03361]
YALI0A09658g: YALI0A09658p [K03361]
YALI0F22231g: YALI0F22231p [K06656]
YALI0D25190g: YALI0D25190p [K06655; EC 2.7.11.22]
YALI0A00759g: YALI0A00759p [K06653]
YALI0B19206g: YALI0B19206p [K06659]
YALI0F07557g: YALI0F07557p [K08866; EC 2.7.12.1]
YALI0E29623g: YALI0E29623p [K06679]
YALI0E13684g: YALI0E13684p [K02537]
YALI0B23166g: YALI0B23166p [K06680]
YALI0B23144g: YALI0B23144p [K02178; EC 2.7.11.1]
YALI0F19558g: YALI0F19558p [K02180]
YALI0F05236g: YALI0F05236p [K02307]
YALI0C08960g: YALI0C08960p [K02365; EC 3.4.22.49]
YALI0F14069g: YALI0F14069p [K04382; EC 3.1.3.16]
YALI0A00891g: YALI0A00891p [K04382; EC 3.1.3.16]
YALI0F00836g: YALI0F00836p [K03456]
YALI0D26015g: YALI0D26015p [K06660; EC 2.7.11.21]
YALI0E09911g: YALI0E09911p [K02179]
YALI0E34727g: YALI0E34727p [K06681]
YALI0D03157g: YALI0D03157p [K06682]
YALI0B14201g: YALI0B14201p [K06684; EC 2.7.11.-]
YALI0D08580g: YALI0D08580p [K06685]
YALI0E16038g: YALI0E16038p [K06639; EC 3.1.3.16, 3.1.3.48]
YALI0C18469g: YALI0C18469p [K03364]
YALI0B15180g: YALI0B15180p [K23469]
YALI0C06460g: YALI0C06460p [K02555; EC 3.1.3.48]
YALI0C24321g: YALI0C24321p [K06667; EC 2.7.11.22]
YALI0F18700g: YALI0F18700p [K02219]
YALI0F01716g: YALI0F01716p [K03114; EC 2.7.11.1]
YALI0B09977g: YALI0B09977p [K10259]
YALI0D04114g: YALI0D04114p [K18669; EC 2.7.12.1]
YALI0E06519g: YALI0E06519p [K02515; EC 2.7.11.-]
YALI0E18524g: YALI0E18524p [K02516; EC 2.1.1.320]
YALI0F06204g: YALI0F06204p [K02830; EC 3.1.11.2]
YALI0B13376g: YALI0B13376p [K06662]
YALI0E31273g: YALI0E31273p [K06661]
YALI0E25762g: YALI0E25762p [K11272]
YALI0F27093g: YALI0F27093p [K02831; EC 2.7.11.-]
YALI0E13596g: YALI0E13596p [K09173]
YALI0B07579g: YALI0B07579p [K06665]
YALI0A14542g: YALI0A14542p [K06666]
YALI0E15620g: YALI0E15620p [K06636]
YALI0A00616g: YALI0A00616p [K06669]
YALI0B08470g: YALI0B08470p [K06670]
YALI0F19382g: YALI0F19382p [K06671]
YALI0A14707g: YALI0A14707p [K06672]
YALI0F24783g: YALI0F24783p [K06674]
YALI0C19129g: YALI0C19129p [K06675]
YALI0B03476g: YALI0B03476p [K06676]
YALI0F06402g: YALI0F06402p [K06677]
YALI0F08679g: YALI0F08679p [K06678]
